Pentose and glucuronate interconversions in Mycobacterium sherrisii
Subsystem of 243061.5 (emmamglass/ProbioticsAndWomensHealth), a genome-scale metabolic model of Mycobacterium sherrisii. It holds 9 reactions and 22 genes.
The model file names no subsystems; reactions are grouped by the subsystem or pathway that their identifiers have in BiGG, VMH, KEGG or MetaCyc, so a group may be only a fragment of its pathway.
Gene identifiers with a prefix, such as mft:XA26_02710, appear to be sequence matches in KEGG and can belong to other species.

- 2,5-Dioxopentanoate + H2O + NADP <-> NADPH + 2-Oxoglutarate + 2 H+ in the cytosol. 2,5-dioxopentanoate:NADP+ 5-oxidoreductase (EC 1.2.1.26, 1.2.1.3), encoded by mft:XA26_02710 or sld:T261_0279 or mmal:CKJ54_05745 or mfj:MFLOJ_30930 or mshg:MSG_00310 or myo:OEM_06140 or myo:OEM_15090 or myo:OEM_50510 or ndk:I601_0325 or mit:OCO_12500.
- UTP + Glucose-1-phosphate <-> PPi + UDP-glucose in the cytosol. GALU (EC 2.7.7.9), encoded by mshg:MSG_04056 or dao:Desac_2149.
- 2-keto-3-deoxygluconate + NAD <-> 2,5-Diketo-3-deoxy-D-gluconate + NADH + H+ in the cytosol. 2-Dehydro-3-deoxy-D-gluconate:NAD+ 5-oxidoreductase (EC 1.1.1.125, 1.1.1.127), encoded by now:GBF35_26585 or grw:FTO74_11125.
- Xylitol + NAD <-> D-Lyxulose + NADH + H+ in the cytosol. 2,3-cis-polyol(DPN) dehydrogenase (C3-5) (EC 1.1.1.9), encoded by mfj:MFLOJ_31770 or mavi:RC58_02205.
- ATP + D-Lyxulose <-> ADP + H+ + D-Xylulose5-phosphate in the cytosol. Xylulokinase (EC 2.7.1.17), encoded by mfj:MFLOJ_25270 or mshg:MSG_00945.
- beta-D-Xylose + NADP <-> D-Xylonolactone + NADPH + H+ in the cytosol. D-xylose:NADP+ 1-oxidoreductase (EC 1.1.1.179), encoded by agv:OJF2_68930.
- NAD + beta-D-Xylose <-> NADH + H+ + D-Xylonolactone in the cytosol. D-xylose:NAD+ 1-oxidoreductase (EC 1.1.1.121), encoded by agv:OJF2_68930.
- H2O + D-Xylonolactone <-> D-Xylonate + H+ in the cytosol. D-Xylonolactone lactonohydrolase (EC 3.1.1.68), encoded by mthd:A3224_13600.
- NADP + Gulonate <-> Glucuronate + NADPH + H+ in the cytosol. Glucuronate reductase (EC 1.1.1.19), encoded by pts:CUJ90_31655 or nko:Niako_2459.

Genes: mft:XA26_02710, sld:T261_0279, mmal:CKJ54_05745, mfj:MFLOJ_30930, mshg:MSG_00310, myo:OEM_06140, myo:OEM_15090, myo:OEM_50510, ndk:I601_0325, mit:OCO_12500, mshg:MSG_04056, dao:Desac_2149, now:GBF35_26585, grw:FTO74_11125, mfj:MFLOJ_31770, mavi:RC58_02205, agv:OJF2_68930, mfj:MFLOJ_25270, mshg:MSG_00945, mthd:A3224_13600, pts:CUJ90_31655, nko:Niako_2459